Sulfur metabolism - Thalassococcus sp. S3
KEGG pathway thaa00920
Organism: Thalassococcus sp. S3 (Prokaryotes > Bacteria > Alphaproteobacteria > Thalassococcus)
Derived from the reference map by orthology, which does not show that the pathway is active here.
Class: Metabolism > Energy metabolism

## Cysteine biosynthesis, serine => cysteine (module M00021, complete in this genome)
1. L-Serine => O-Acetyl-L-serine. L-Serine + Acetyl-CoA <=> O-Acetyl-L-serine + CoA (R00586, EC 2.3.1.30). Catalysed by serine O-acetyltransferase: cysE (CFI11_13670).
2. O-Acetyl-L-serine + Hydrogen sulfide => L-Cysteine. O-Acetyl-L-serine + Hydrogen sulfide <=> L-Cysteine + Acetate (R00897, EC 2.5.1.47). Catalysed by cysteine synthase: CFI11_00960, CFI11_12645.

## Dimethylsulfoniopropionate (DMSP) degradation, demethylation pathway, DMSP => methanethiol (module M00990, partly present)
1. S,S-Dimethyl-beta-propiothetin => 3-(Methylthio)propanoate. S,S-Dimethyl-beta-propiothetin + Tetrahydrofolate <=> 3-(Methylthio)propanoate + 5-Methyltetrahydrofolate (R10333, EC 2.1.1.269). Catalysed by dimethylsulfoniopropionate demethylase: dmdA (CFI11_12685).
2. 3-(Methylthio)propanoate => 3-(Methylthio)propanoyl-CoA. ATP + 3-(Methylthio)propanoate + CoA <=> AMP + Diphosphate + 3-(Methylthio)propanoyl-CoA (R10820, EC 6.2.1.44). Catalysed by 3-(methylthio)propionyl---CoA ligase: CFI11_07420, CFI11_11205.
3. 3-(Methylthio)propanoyl-CoA => 3-(Methylthio)acryloyl-CoA. 3-(Methylthio)propanoyl-CoA + Acceptor <=> 3-(Methylthio)acryloyl-CoA + Reduced acceptor (R11130, EC 1.3.99.41). Catalysed by 3-(methylsulfanyl)propanoyl-CoA dehydrogenase: CFI11_07475, CFI11_20340.
4. 3-(Methylthio)acryloyl-CoA => Methanethiol + Acetaldehyde. Reaction R10936. No gene is listed for this step.

## Further reactions
* Sulfate <=> Adenylyl sulfate. ATP + Sulfate <=> Diphosphate + Adenylyl sulfate (R00529, EC 2.7.7.4). Catalysed by sulfate adenylyltransferase: CFI11_06790.
* 3'-Phosphoadenylyl sulfate => Sulfite. Thioredoxin + 3'-Phosphoadenylyl sulfate <=> Thioredoxin disulfide + Sulfite + Adenosine 3',5'-bisphosphate (R02021, EC 1.8.4.8). Catalysed by phosphoadenosine phosphosulfate reductase: CFI11_09345.
* Sulfite <=> Hydrogen sulfide. Hydrogen sulfide + 3 NADP+ + 3 H2O <=> Sulfite + 3 NADPH + 3 H+ (R00858, EC 1.8.1.2). Catalysed by sulfite reductase (NADPH) hemoprotein beta-component: CFI11_09350.
* Thiosulfate => Sulfate. Thiosulfate + 5 H2O + 8 Ferricytochrome c <=> 2 Sulfate + 8 Ferrocytochrome c + 10 H+ (R10151). Catalysed by L-cysteine S-thiosulfotransferase: soxA (CFI11_15420); L-cysteine S-thiosulfotransferase: soxX (CFI11_15435); S-sulfosulfanyl-L-cysteine sulfohydrolase: soxB (CFI11_15415); sulfane dehydrogenase subunit SoxC: soxC (CFI11_15410); sulfur-oxidizing protein SoxY: soxY (CFI11_15430); sulfur-oxidizing protein SoxZ: soxZ (CFI11_15425); S-disulfanyl-L-cysteine oxidoreductase SoxD: CFI11_15405.
* S,S-Dimethyl-beta-propiothetin <=> Dimethyl sulfide + Acrylic acid (R02574, EC 4.4.1.3). Catalysed by dimethylpropiothetin dethiomethylase: CFI11_16010.
* 3'-Phosphoadenylyl sulfate => Adenylyl sulfate. 3'-Phosphoadenylyl sulfate + H2O <=> Adenylyl sulfate + Orthophosphate (R00508, EC 3.1.3.7). Catalysed by 3'(2'), 5'-bisphosphate nucleotidase: cysQ (CFI11_23150).
* O-Succinyl-L-homoserine + Hydrogen sulfide => Succinate + L-Homocysteine. O-Succinyl-L-homoserine + Hydrogen sulfide <=> L-Homocysteine + Succinate (R01288, EC 2.5.1.-). Catalysed by O-succinylhomoserine sulfhydrylase: metZ (CFI11_16100).
* Hydrogen sulfide => Polysulfide. n Hydrogen sulfide + n Quinone <=> Polysulfide + n Hydroquinone (R10152, EC 1.8.5.4). Catalysed by sulfide:quinone oxidoreductase: CFI11_03205.
* Sulfite => Sulfate. Sulfite + Quinone + H2O <=> Sulfate + Hydroquinone (R11487, EC 1.8.5.6). Catalysed by sulfite dehydrogenase (quinone) subunit SoeA: CFI11_18020; sulfite dehydrogenase (quinone) subunit SoeB: CFI11_18030; sulfite dehydrogenase (quinone) subunit SoeC: CFI11_18035.
* Methanethiol => Hydrogen sulfide. Methanethiol + Oxygen + H2O <=> Hydrogen sulfide + Formaldehyde + Hydrogen peroxide (R01851, EC 1.8.3.4). Catalysed by methanethiol oxidase: CFI11_23000.
* Thiosulfate => Sulfite. Thiosulfate + Cyanide ion <=> Sulfite + Thiocyanate (R01931, EC 2.8.1.1). Catalysed by thiosulfate/3-mercaptopyruvate sulfurtransferase: CFI11_18270.
* L-Homoserine => O-Succinyl-L-homoserine. Succinyl-CoA + L-Homoserine <=> CoA + O-Succinyl-L-homoserine (R01777, EC 2.3.1.46). Catalysed by homoserine O-succinyltransferase/O-acetyltransferase: CFI11_10870.
* Alkanesulfonate => Sulfite. Alkanesulfonate + Reduced FMN + Oxygen <=> Aldehyde + FMN + Sulfite + H2O (R07210, EC 1.14.14.5). Catalysed by alkanesulfonate monooxygenase: CFI11_00410.
* Methanesulfonic acid => Sulfite. Methanesulfonic acid + Reduced FMN + Oxygen <=> FMN + Sulfite + H2O + Formaldehyde (R10206, EC 1.14.14.34, 1.14.14.5). Catalysed by alkanesulfonate monooxygenase: CFI11_00410.

## Other genes on the map
* CFI11_17985: taurine ABC transporter substrate-binding protein [K15551]
* CFI11_17975: taurine ABC transporter permease [K15552]
* CFI11_17980: taurine ABC transporter ATP-binding protein [K10831; EC 7.6.2.7]

## Modules complete in this genome
* Cysteine biosynthesis, serine => cysteine (M00021)
* Sulfur oxidation, SOX system, thiosulfate => sulfate (M00595)
